One subsystem of EMBL GEMs Nocardia arthritidis NBRC 100137, a genome-scale metabolic model of Nocardia arthritidis NBRC 100137: 11 reactions and 7 genes.
The model file names no subsystems; reactions are grouped by the subsystem or pathway that their identifiers have in BiGG, VMH, KEGG or MetaCyc, so a group may be only a fragment of its pathway.

- 4-Hydroxybenzoate + ATP + Coenzyme A → AMP + Diphosphate + 4 hydroxybenoyl CoA in the cytosol. 4-hydroxybenzoate--coenzyme A ligase (EC 6.2.1.27), encoded by WP_063052532.1.
- 4-Hydroxybenzoate + Succinyl-CoA ⇌ Succinate + 4 hydroxybenoyl CoA in the cytosol. Succinyl:4-hydroxybenzoate CoA transferase, no gene assigned.
- Succinyl-CoA + Benzylsuccinate ⇌ Succinate + Benzylsuccinyl-CoA in the cytosol. Benzylsuccinate CoA-transferase (EC 2.8.3.15), encoded by WP_063052375.1.
- Nicotinamide adenine dinucleotide + Benzyl alcohol ⇌ H+ + Nicotinamide adenine dinucleotide - reduced + Benzaldehyde in the cytosol. Benzyl alcohol dehydrogenase (EC 1.1.1.90), encoded by WP_063048992.1 or WP_063049651.1.
- H2O + Nicotinamide adenine dinucleotide + Benzaldehyde → 2 H+ + Nicotinamide adenine dinucleotide - reduced + Benzoate in the cytosol. Benzaldehyde dehydrogenase (EC 1.2.1.29), encoded by WP_084467129.1.
- ATP + Coenzyme A + 4 H+ + Benzoate → AMP + Diphosphate + Benzoyl-CoA in the cytosol. Benzoate CoA ligase (EC 6.2.1.25), encoded by WP_063052532.1.
- Coenzyme A + 4 H+ + O-Succinylbenzoyl-CoA ⇌ Succinyl-CoA + Benzoyl-CoA in the cytosol. Benzoylsuccinyl-CoA thiolase, no gene assigned.
- Flavin adenine dinucleotide reduced + E-Phenylitaconyl-CoA → Flavin adenine dinucleotide oxidized + Benzylsuccinyl-CoA in the cytosol. Benzylsuccinyl-CoA dehydrogenase, encoded by WP_063051032.1.
- Fumarate + Toluene ⇌ Benzylsuccinate in the cytosol. Benzylsuccinate synthase (EC 4.1.99.11), no gene assigned.
- H2O + E-Phenylitaconyl-CoA ⇌ (Hydroxymethylphenyl)succinyl-CoA in the cytosol. Phenylitaconyl-CoA hydratase (EC 4.2.1.-), encoded by WP_063052804.1.
- Nicotinamide adenine dinucleotide + (Hydroxymethylphenyl)succinyl-CoA ⇌ H+ + Nicotinamide adenine dinucleotide - reduced + O-Succinylbenzoyl-CoA in the cytosol. 2-[hydroxy(phenyl)methyl]-succinyl-CoA dehydrogenase, no gene assigned.

Subsystem: Aromatic Compound degradation